Propanoate metabolism - Petaurus breviceps papuanus (sugar glider)
KEGG pathway pbrv00640
Organism: Petaurus breviceps papuanus (sugar glider) (Eukaryotes > Animals > Mammals > other Metatheria)
Genes are placed on KEGG's reference pathway by orthology. The organism may not use every step.
Class: Metabolism > Carbohydrate metabolism

## Propanoyl-CoA metabolism, propanoyl-CoA => succinyl-CoA (module M00741, complete in this genome)
(1) Propanoyl-CoA => (S)-Methylmalonyl-CoA. ATP + Propanoyl-CoA + HCO3- <=> ADP + Orthophosphate + (S)-Methylmalonyl-CoA (R01859, EC 6.4.1.3). Catalysed by propionyl-CoA carboxylase alpha subunit: PCCA (138143025); propionyl-CoA carboxylase beta subunit: PCCB (138142851), 138142852.
(2) (S)-Methylmalonyl-CoA <=> (R)-Methylmalonyl-CoA. (R)-Methylmalonyl-CoA <=> (S)-Methylmalonyl-CoA (R02765, EC 5.1.99.1). Catalysed by methylmalonyl-CoA/ethylmalonyl-CoA epimerase: MCEE (138169190).
(3) (R)-Methylmalonyl-CoA <=> Succinyl-CoA (R00833, EC 5.4.99.2). Catalysed by methylmalonyl-CoA mutase: MMUT (138144508).

## Malonate semialdehyde pathway, propanoyl-CoA => acetyl-CoA (module M00013, partly present)
(1) Propanoyl-CoA <=> Propenoyl-CoA. Electron-transferring flavoprotein + Propanoyl-CoA <=> Reduced electron-transferring flavoprotein + Propenoyl-CoA (R04432, EC 1.3.8.1). Catalysed by butyryl-CoA dehydrogenase: ACADS (138156509). Alternatively: Propanoyl-CoA + Oxygen <=> Propenoyl-CoA + Hydrogen peroxide (R12356, EC 1.3.3.6). Catalysed by acyl-CoA oxidase: ACOX3 (138147983), ACOX1 (138152494).
(2) Propenoyl-CoA <=> 3-Hydroxypropionyl-CoA. 3-Hydroxypropionyl-CoA <=> Propenoyl-CoA + H2O (R03045, EC 4.2.1.17). Catalysed by enoyl-CoA hydratase: ECHS1 (138148525); enoyl-CoA hydratase / 3-hydroxyacyl-CoA dehydrogenase / 3,2-trans-enoyl-CoA isomerase: EHHADH (138162310); enoyl-CoA hydratase / long-chain 3-hydroxyacyl-CoA dehydrogenase: HADHA (138149109), 138151200.
(3) 3-Hydroxypropionyl-CoA => 3-Hydroxypropanoate. 3-Hydroxypropanoate + CoA <=> 3-Hydroxypropionyl-CoA + H2O (R03158, EC 3.1.2.4). Catalysed by 3-hydroxyisobutyryl-CoA hydrolase: HIBCH (138147620).
(4) 3-Hydroxypropanoate <=> 3-Oxopropanoate. Reaction R01608. No gene is listed for this step.
(5) 3-Oxopropanoate => Acetyl-CoA. 3-Oxopropanoate + CoA + NAD+ <=> Acetyl-CoA + CO2 + NADH + H+ (R00705, EC 1.2.1.18, 1.2.1.27). Catalysed by malonate-semialdehyde dehydrogenase (acetylating) / methylmalonate-semialdehyde dehydrogenase: ALDH6A1 (138164395). Alternatively: 3-Oxopropanoate + CoA + NADP+ <=> Acetyl-CoA + CO2 + NADPH + H+ (R00706, EC 1.2.1.18). Catalysed by malonate-semialdehyde dehydrogenase (acetylating) / methylmalonate-semialdehyde dehydrogenase: ALDH6A1.

## Further reactions
- Propanoyl-CoA <=> Propionyladenylate. Propionyladenylate + CoA <=> AMP + Propanoyl-CoA (R00926, EC 6.2.1.1, 6.2.1.17). Catalysed by acetyl-CoA synthetase: ACSS1 (138151942), ACSS2 (138153428); propionyl-CoA synthetase: ACSS3 (138166369).
- Propionyladenylate <=> Propanoate. ATP + Propanoate <=> Diphosphate + Propionyladenylate (R01354, EC 6.2.1.1, 6.2.1.17). Catalysed by acetyl-CoA synthetase: ACSS1, ACSS2; propionyl-CoA synthetase: ACSS3.
- Thiamin diphosphate + 2-Oxobutanoate => 2-(alpha-Hydroxypropyl)thiamine diphosphate. 2-Oxobutanoate + Thiamin diphosphate <=> 2-(alpha-Hydroxypropyl)thiamine diphosphate + CO2 (R10996, EC 1.2.4.4). Catalysed by 2-oxoisovalerate dehydrogenase E1 component subunit alpha: BCKDHA (138153906); 2-oxoisovalerate dehydrogenase E1 component subunit beta: BCKDHB (138145344).
- 2-(alpha-Hydroxypropyl)thiamine diphosphate + Enzyme N6-(lipoyl)lysine <=> Enzyme N6-(S-propyldihydrolipoyl)lysine + Thiamin diphosphate (R10997, EC 1.2.4.4). Catalysed by 2-oxoisovalerate dehydrogenase E1 component subunit alpha: BCKDHA; 2-oxoisovalerate dehydrogenase E1 component subunit beta: BCKDHB.
- Enzyme N6-(S-propyldihydrolipoyl)lysine => Enzyme N6-(dihydrolipoyl)lysine + Propanoyl-CoA. Propanoyl-CoA + Enzyme N6-(dihydrolipoyl)lysine <=> CoA + Enzyme N6-(S-propyldihydrolipoyl)lysine (R10998, EC 2.3.1.168). Catalysed by 2-oxoisovalerate dehydrogenase E2 component (dihydrolipoyl transacylase): DBT (138162949).
- Enzyme N6-(dihydrolipoyl)lysine => Enzyme N6-(lipoyl)lysine. Enzyme N6-(dihydrolipoyl)lysine + NAD+ <=> Enzyme N6-(lipoyl)lysine + NADH + H+ (R07618, EC 1.8.1.4). Catalysed by dihydrolipoyl dehydrogenase: DLD (138176256).
- beta-Alanine <=> 3-Oxopropanoate. beta-Alanine + 2-Oxoglutarate <=> 3-Oxopropanoate + L-Glutamate (R00908, EC 2.6.1.19). Catalysed by 4-aminobutyrate aminotransferase / (S)-3-amino-2-methylpropionate transaminase: ABAT (138159268).
- Acetyl-CoA => Malonyl-CoA. ATP + Acetyl-CoA + HCO3- <=> ADP + Orthophosphate + Malonyl-CoA (R00742, EC 6.4.1.2). Catalysed by acetyl-CoA carboxylase / biotin carboxylase 2: ACACB (138156520); acetyl-CoA carboxylase / biotin carboxylase 1: ACACA (138153756).
- Malonyl-CoA => Acetyl-CoA. Malonyl-CoA <=> Acetyl-CoA + CO2 (R00233, EC 4.1.1.9). Catalysed by malonyl-CoA decarboxylase: MLYCD (138149221).
- (S)-Methylmalonyl-CoA => Propanoyl-CoA. (S)-Methylmalonyl-CoA <=> Propanoyl-CoA + CO2 (R00923, EC 4.1.1.-). Catalysed by ethylmalonyl-CoA/methylmalonyl-CoA decarboxylase: ECHDC1 (138153335).
- (S)-Methylmalonate semialdehyde => Propanoyl-CoA. (S)-Methylmalonate semialdehyde + CoA + NAD+ <=> Propanoyl-CoA + CO2 + NADH + H+ (R00935, EC 1.2.1.27). Catalysed by malonate-semialdehyde dehydrogenase (acetylating) / methylmalonate-semialdehyde dehydrogenase: ALDH6A1.
- Succinate <=> Succinyl-CoA. GTP + Succinate + CoA <=> GDP + Orthophosphate + Succinyl-CoA (R00432, EC 6.2.1.4). Catalysed by succinyl-CoA synthetase alpha subunit: SUCLG1 (138144533); succinyl-CoA synthetase beta subunit: SUCLA2 (138142597), SUCLG2 (138158141).
- 2-Hydroxybutanoic acid <=> 2-Oxobutanoate. 2-Hydroxybutanoic acid + NAD+ <=> 2-Oxobutanoate + NADH + H+ (R01000, EC 1.1.1.27). Catalysed by L-lactate dehydrogenase: LDHA (138149824), 138170532, 138175774.

## Modules complete in this genome
- Propanoyl-CoA metabolism, propanoyl-CoA => succinyl-CoA (M00741)
